Tryptophan metabolism in Candidatus Cloacimonas acidaminivorans str. Evry
Subsystem of KBase model GCF_000146065.2, a genome-scale metabolic model of Candidatus Cloacimonas acidaminivorans str. Evry. It holds 5 reactions and 1 gene.
The model file names no subsystems; reactions are grouped by the subsystem or pathway that their identifiers have in BiGG, VMH, KEGG or MetaCyc, so a group may be only a fragment of its pathway.

- H2O + Indole-3-acetamide => NH3 + Indoleacetate in the cytosol. Indole-3-acetamide amidohydrolase (EC 3.5.1.4), encoded by CLOAM_RS04590. KEGG R03096.
- H2O + Quinolinate => 2-Amino-3-carboxymuconate semialdehyde in the cytosol. rxn02989, no gene assigned. KEGG R04293.
- H+ + 2-Amino-3-carboxymuconate semialdehyde => O2 + 3-Hydroxyanthranilate in the cytosol. 3-Hydroxyanthranilate:oxygen 3,4-oxidoreductase (decyclizing) (EC 1.13.11.6), no gene assigned. KEGG R02665.
- Formate + H+ + L-Kynurenine => H2O + N-Formylkynurenine in the cytosol. N-Formyl-L-kynurenine amidohydrolase (EC 3.5.1.9), no gene assigned. KEGG R01959.
- N-Formylkynurenine => O2 + L-Tryptophan in the cytosol. L-tryptophan:oxygen 2,3-oxidoreductase (decyclizing) (EC 1.13.11.11, 1.13.11.52), no gene assigned. KEGG R00678.